Organism: Photobacterium sanctipauli. Proteins placed by automatic annotation (unreviewed entries).

Sub-pathway: L-serine from 3-phospho-D-glycerate
Step 1 of 3: phosphoglycerate dehydrogenase (EC 1.1.1.95); 2-oxoglutarate reductase (EC 1.1.1.399). Genes: C9I98_16130 (A0A2T3NQP0)
  (2R)-3-phosphoglycerate + NAD(+) = 3-phosphooxypyruvate + NADH + H(+) [RHEA:12641]
  (R)-2-hydroxyglutarate + NAD(+) = 2-oxoglutarate + NADH + H(+) [RHEA:49612]
Step 2 of 3: phosphoserine transaminase (EC 2.6.1.52). Genes: serC (C9I98_16950, A0A2T3NQ49)
  O-phospho-L-serine + 2-oxoglutarate = 3-phosphooxypyruvate + L-glutamate [RHEA:14329]
  4-(phosphooxy)-L-threonine + 2-oxoglutarate = (R)-3-hydroxy-2-oxo-4-phosphooxybutanoate + L-glutamate [RHEA:16573]
Step 3 of 3: phosphoserine phosphatase (EC 3.1.3.3). Genes: C9I98_13825 (A0A2T3NRP2)
  O-phospho-D-serine + H2O = D-serine + phosphate [RHEA:24873]
  O-phospho-L-serine + H2O = L-serine + phosphate [RHEA:21208]

Pathway: L-serine biosynthesis (amino-acid biosynthesis) in Photobacterium sanctipauli.
